L-threonine biosynthesis in Novosphingobium nitrogenifigens DSM 19370

Class: Amino-acid biosynthesis. Proteins placed by automatic annotation (unreviewed entries).

Sub-pathway: L-threonine from L-aspartate
Step 1 of 5: aspartate kinase (EC 2.7.2.4). Genes: Y88_1936 (F1Z4V9)
  L-aspartate + ATP = 4-phospho-L-aspartate + ADP [RHEA:23776]
Step 2 of 5: aspartate-semialdehyde dehydrogenase (EC 1.2.1.11). Genes: asd (Y88_3064, F1ZCI0)
  L-aspartate 4-semialdehyde + phosphate + NADP(+) = 4-phospho-L-aspartate + NADPH + H(+) [RHEA:24284]
Step 4 of 5: homoserine kinase (EC 2.7.1.39). Genes: thrB (Y88_3614, F1ZDF4)
  L-homoserine + ATP = O-phospho-L-homoserine + ADP + H(+) [RHEA:13985]
Step 5 of 5: threonine synthase (EC 4.2.3.1). Genes: Y88_2551 (F1Z6V7)
  O-phospho-L-homoserine + H2O = L-threonine + phosphate [RHEA:10840]

Not placed at a step:
Other members. Genes: Y88_2153 (F1Z5A1)
